D-gluconate degradation in Irena cyanogastra

Class: Carbohydrate acid metabolism. Proteins placed by automatic annotation (unreviewed entries).

Member: gluconokinase (EC 2.7.1.12). Genes: Idnk (IRECYA_R08880, A0A7K9QZD1)
  D-gluconate + ATP = 6-phospho-D-gluconate + ADP + H(+) [RHEA:19433]
